Glycerol degradation via glycerol kinase pathway in Mycobacterium aquaticum

Class: Polyol metabolism. Proteins placed by automatic annotation (unreviewed entries).

Sub-pathway: sn-glycerol 3-phosphate from glycerol
Step 1 of 1: glycerol kinase (EC 2.7.1.30). Genes: glpK (BST13_16215, A0A1X0AXC9)
  glycerol + ATP = sn-glycerol 3-phosphate + ADP + H(+) [RHEA:21644]
